# Starch and sucrose metabolism - Clostridium asparagiforme
KEGG pathway casp00500
Organism: Clostridium asparagiforme (Prokaryotes > Bacteria > Clostridia > Enterocloster)
Derived from the reference map by orthology, which does not show that the pathway is active here.
Class: Metabolism > Carbohydrate metabolism

Glycogen biosynthesis, glucose-1P => glycogen/starch (module M00854, complete in this genome):
1. D-Glucose 1-phosphate => UDP-glucose. Reaction R00289. No gene is listed for this step.
2. UDP-glucose => Amylose. Reaction R00292. No gene is listed for this step.
3. From the substrate of step 1: D-Glucose 1-phosphate => ADP-glucose. ATP + D-Glucose 1-phosphate <=> Diphosphate + ADP-glucose (R00948, EC 2.7.7.27). Catalysed by glucose-1-phosphate adenylyltransferase: NQ535_01290, glgD (NQ535_01295).
4. ADP-glucose => Amylose. ADP-glucose + Amylose <=> ADP + Amylose (R02421, EC 2.4.1.21). Catalysed by starch synthase: glgA (NQ535_21035).
5. Amylose <=> Starch (R02110, EC 2.4.1.18). Catalysed by 1,4-alpha-glucan branching enzyme: glgB (NQ535_26315), glgB (NQ535_01045).

Glycogen degradation, glycogen => glucose-6P (module M00855, partly present):
1. Starch => D-Glucose 1-phosphate. Starch + Orthophosphate <=> Amylose + D-Glucose 1-phosphate (R02111, EC 2.4.1.1). Catalysed by glycogen phosphorylase: glgP (NQ535_04790), NQ535_11065; 4-alpha-glucanotransferase: malQ (NQ535_04800), malQ (NQ535_28345).
2. D-Glucose 1-phosphate <=> D-Glucose 6-phosphate (R08639, EC 5.4.2.2). Catalysed by phosphoglucomutase: NQ535_24730, NQ535_25085.

Further reactions:
Starch => Maltodextrin. Starch + n H2O <=> (n+1) Maltodextrin (R11261, EC 3.2.1.68). Catalysed by isoamylase: NQ535_19850.
D-Glucose 1-phosphate => CDP-glucose. CTP + D-Glucose 1-phosphate <=> Diphosphate + CDP-glucose (R00956, EC 2.7.7.33). Catalysed by glucose-1-phosphate cytidylyltransferase: rfbF (NQ535_04270).
D-Glucose => D-Glucose 6-phosphate. ATP + D-Glucose <=> ADP + D-Glucose 6-phosphate (R00299, EC 2.7.1.2). Catalysed by glucokinase: NQ535_19930, NQ535_02305.
beta-D-Glucose 1-phosphate <=> D-Glucose 6-phosphate (R11310, EC 5.4.2.6). Catalysed by beta-phosphoglucomutase: pgmB (NQ535_22295).
D-Glucose 6-phosphate <=> D-Fructose 6-phosphate (R00771, EC 5.3.1.9). Catalysed by glucose-6-phosphate isomerase: NQ535_01250; glucose-6-phosphate isomerase, archaeal: NQ535_11200, NQ535_08650.
alpha,alpha'-Trehalose 6-phosphate => D-Glucose + D-Glucose 6-phosphate. H2O + alpha,alpha'-Trehalose 6-phosphate <=> D-Glucose + D-Glucose 6-phosphate (R00837, EC 3.2.1.93). Catalysed by trehalose-6-phosphate hydrolase: treC (NQ535_21410).
alpha,alpha-Trehalose => alpha,alpha'-Trehalose 6-phosphate. alpha,alpha-Trehalose + Protein N(pi)-phospho-L-histidine <=> alpha,alpha'-Trehalose 6-phosphate + Protein histidine (R02780, EC 2.7.1.201). Catalysed by sugar PTS system EIIA component: NQ535_02235, NQ535_05690; trehalose PTS system EIIBC or EIIBCA component: treP (NQ535_21415).
Cellobiose => 6-Phospho-beta-D-glucosyl-(1,4)-D-glucose. Protein N(pi)-phospho-L-histidine + Cellobiose <=> Protein histidine + 6-Phospho-beta-D-glucosyl-(1,4)-D-glucose (R11172, EC 2.7.1.205). Catalysed by cellobiose PTS system EIIA component: NQ535_15595, NQ535_15935, NQ535_23660, NQ535_06035; cellobiose PTS system EIIB component: NQ535_15600, NQ535_15940, NQ535_23360, NQ535_23675, NQ535_24570, NQ535_06040; cellobiose PTS system EIIC component: celB (NQ535_15945), NQ535_23665, NQ535_24565.
6-Phospho-beta-D-glucosyl-(1,4)-D-glucose => D-Glucose 6-phosphate + D-Glucose. 6-Phospho-beta-D-glucosyl-(1,4)-D-glucose + H2O <=> D-Glucose + D-Glucose 6-phosphate (R00839, EC 3.2.1.86). Catalysed by 6-phospho-beta-glucosidase: NQ535_01865; 6-phospho-beta-glucosidase: NQ535_15615, NQ535_18550, NQ535_23345, NQ535_23650, NQ535_24555, NQ535_06050, NQ535_06055, NQ535_06060, NQ535_09900, NQ535_10045, NQ535_10515.
Maltose => Maltose 6'-phosphate. Protein N(pi)-phospho-L-histidine + Maltose <=> Protein histidine + Maltose 6'-phosphate (R04111, EC 2.7.1.208). Catalysed by sugar PTS system EIIA component: NQ535_02235, NQ535_05690; maltose/glucose PTS system EIICB component: NQ535_05680; maltose PTS system EIICB or EIICBA component: NQ535_28355.
Maltose => D-Glucose + Amylose. Amylose + n D-Glucose <=> n Maltose (R05196, EC 2.4.1.25). Catalysed by 4-alpha-glucanotransferase: malQ.
D-Fructose => D-Fructose 6-phosphate. ATP + D-Fructose <=> ADP + D-Fructose 6-phosphate (R00760, EC 2.7.1.4). Catalysed by fructokinase: NQ535_14870.
Sucrose => Sucrose 6-phosphate. Sucrose + Protein N(pi)-phospho-L-histidine <=> Sucrose 6-phosphate + Protein histidine (R00811, EC 2.7.1.211). Catalysed by sucrose PTS system EIIBCA or EIIBC component: NQ535_08640, NQ535_10690, NQ535_11520.

Modules complete in this genome:
Glycogen biosynthesis, glucose-1P => glycogen/starch (M00854)
